CTP biosynthesis via salvage pathway in Enterovibrio coralii

Class: Pyrimidine metabolism. Proteins placed by automatic annotation (unreviewed entries).

Sub-pathway: CTP from cytidine
Step 1 of 3: uridine/cytidine kinase (EC 2.7.1.48). Genes: udk (ATN88_17355, A0A135I9M6)
  cytidine + ATP = CMP + ADP + H(+) [RHEA:24674]
  uridine + ATP = UMP + ADP + H(+) [RHEA:16825]
